Organism: Thermospira aquatica F1F22, genome GCF_023525255.1 (Spirochaetota); 3 of 10 orthologous groups of one pathway present.

- PorA, Pyruvate:ferredoxin oxidoreductase or related 2-oxoacid:ferredoxin oxidoreductase, alpha subunit (COG0674; EC 1.2.7.1): KDW03_RS06805 (WP_271434339.1, 356 aa), KDW03_RS11155 (WP_271435152.1, 1177 aa)
- PorB, Pyruvate:ferredoxin oxidoreductase or related 2-oxoacid:ferredoxin oxidoreductase, beta subunit (COG1013; EC 1.2.7.1): KDW03_RS06800 (WP_271434338.1, 249 aa), KDW03_RS11155 (WP_271435152.1, 1177 aa)
- PorG, Pyruvate:ferredoxin oxidoreductase or related 2-oxoacid:ferredoxin oxidoreductase, gamma subunit (COG1014; EC 1.2.7.1): KDW03_RS06795 (WP_271434337.1, 177 aa), KDW03_RS08340 (WP_271434625.1, 199 aa), KDW03_RS11155 (WP_271435152.1, 1177 aa)
Not found in this genome: AcoB (COG0022), AceF (COG0508), AcoA (COG1071), PorD (COG1144), PflD (COG1882), AceE (COG2609), PDC1 (COG3961)

Pathway or system: Pyruvate oxidation.
